Chlorophyll biosynthesis in Roseinatronobacter monicus

Class: Porphyrin-containing compound metabolism. Proteins placed by automatic annotation (unreviewed entries).

Member: magnesium-protoporphyrin IX monomethyl ester (oxidative) cyclase (EC 1.14.13.81). Genes: acsF (BD293_0307, A0A543K9K4)
  Mg-protoporphyrin IX 13-monomethyl ester + 3 NADPH + 3 O2 + 2 H(+) = 3,8-divinyl protochlorophyllide a + 3 NADP(+) + 5 H2O [RHEA:33235]
Member: 3,8-divinyl protochlorophyllide a 8-vinyl-reductase (NADPH) (EC 1.3.1.75). Genes: BD293_1613 (A0A543KD32)
  protochlorophyllide a + NADP(+) = 3,8-divinyl protochlorophyllide a + NADPH + H(+) [RHEA:48884]
